Organism: Solanum tuberosum
Source: MapMan bin assignment (PLAZA 5.0)

Nuclear pore complex (21):
LOC102580884 LOC102582355 LOC102588379 LOC102591106 LOC102593762 LOC102594412 LOC102595890 LOC102598416 LOC102598589 LOC102600134 LOC102601579 LOC102602221 LOC102602342 LOC102605128 PGSC0003DMG400004014 PGSC0003DMG400012709 PGSC0003DMG400023499 PGSC0003DMG400025630 PGSC0003DMG401030272 PGSC0003DMG402030272 PGSC0003DMG404004013

Cargo receptor activities (17):
- LOC102577776 (importin subunit alpha-4)
- LOC102578358 (importin subunit alpha-9)
- LOC102578456 (importin subunit alpha-2-like)
- LOC102584682 (importin subunit beta-1-like)
- LOC102585761 (exportin-2)
- LOC102592059 (importin-5-like)
- LOC102595228 (importin subunit beta-1)
- LOC102596289 (exportin-T)
- LOC102596919 (importin subunit alpha)
- LOC102599745 (importin subunit beta-1)
- LOC102605051 (importin subunit alpha-2-like)
- LOC102606314 (importin-4)
- PGSC0003DMG400006259
- PGSC0003DMG400012034
- PGSC0003DMG400029568
- PGSC0003DMG400032173
- PGSC0003DMG401004281

GTPase (3):
- LOC102577585 (Ran/TC4-like protein)
- LOC102581096 (GTP-binding nuclear protein Ran1B-like)
- PGSC0003DMG400029753

Ran-activating (2):
RANGAP1 RANGAP2

Ran-activation accessory (3):
LOC102600448, LOC102592691, LOC102600266

RanGDP-specific nuclear import factor (4):
- LOC102578813 (nuclear transport factor 2)
- LOC102586958 (nuclear transport factor 2-like)
- LOC102585818 (nuclear transport factor 2)
- LOC102587687 (nuclear transport factor 2-like)

MapMan bin: Protein translocation > nucleus > nucleocytoplasmic transport
Identifier: 23.5.1
Parent bin: Protein translocation > nucleus
Child terms with annotated genes: Protein translocation > nucleus > nucleocytoplasmic transport > nuclear pore complex (NPC) (21); Protein translocation > nucleus > nucleocytoplasmic transport > cargo receptor activities (17); Protein translocation > nucleus > nucleocytoplasmic transport > GTPase (Ran) (3); Protein translocation > nucleus > nucleocytoplasmic transport > Ran-activating protein (Ran-GAP) (2); Protein translocation > nucleus > nucleocytoplasmic transport > Ran-activation accessory protein (RanBP1) (3); Protein translocation > nucleus > nucleocytoplasmic transport > RanGDP-specific nuclear import factor (NTF2) (4)
